Organism: Arabidopsis halleri

Inferred computationally, by protein orthology, from the curated rice pathway; names of forms and residue numbers follow that pathway's proteins.

Steps:

1. 2-hydroxyformononetin+NADPH->(-)-vestitone+NADP+
Inputs: 2-hydroxyformononetin + NADPH + H+
Outputs: (-)-vestitone + NADP+
Takes place in: cytosol
Enzyme or catalyst: Homologues of isoflavone reductase homolog IRL (LOC_OS01G01650.1), 2'-hydroxyisoflavone reductase activity (EC 1.3.1.45)
Where:
  Homologues of isoflavone reductase homolog IRL (LOC_OS01G01650.1) = any of g01065, g01068, g01069, g01067, g02802, g13891, g20547

Participating genes (7): g01065, g01067, g01068, g01069, g02802, g13891, g20547

These steps make up the pathway: Medicarpin biosynthesis
Plant Reactome R-AHA-1119453; GO: flavonoid phytoalexin biosynthetic process (GO:0009716)

Parent pathway: Secondary metabolism